# Kalax.0011s0117 targets (part 2 of 2)

Organism: Kalanchoe marnieriana
Source: PlantRegMap
Method: promoter scan with the factor's binding motif, no further support

Genes with the motif in their promoter, continued:
Kalax.0249s0047, Kalax.0249s0048, Kalax.0249s0049, Kalax.0250s0043, Kalax.0251s0008, Kalax.0251s0031, Kalax.0252s0007, Kalax.0252s0019, Kalax.0252s0040, Kalax.0252s0045, Kalax.0253s0001, Kalax.0253s0005, Kalax.0253s0020, Kalax.0253s0060, Kalax.0253s0064, Kalax.0254s0026, Kalax.0254s0029, Kalax.0255s0004, Kalax.0255s0012, Kalax.0255s0018, Kalax.0255s0025, Kalax.0256s0024, Kalax.0256s0032, Kalax.0257s0012, Kalax.0258s0017,
Kalax.0258s0054, Kalax.0258s0085, Kalax.0259s0003, Kalax.0259s0012, Kalax.0259s0024, Kalax.0259s0026, Kalax.0259s0037, Kalax.0260s0026, Kalax.0262s0033, Kalax.0263s0028, Kalax.0263s0036, Kalax.0263s0042, Kalax.0264s0013, Kalax.0264s0029, Kalax.0265s0011, Kalax.0265s0012, Kalax.0265s0027, Kalax.0265s0039, Kalax.0266s0022, Kalax.0266s0035, Kalax.0267s0005, Kalax.0267s0024, Kalax.0267s0028, Kalax.0267s0041, Kalax.0267s0042,
Kalax.0267s0060, Kalax.0267s0065, Kalax.0267s0071, Kalax.0268s0031, Kalax.0268s0054, Kalax.0269s0014, Kalax.0269s0042, Kalax.0269s0046, Kalax.0270s0046, Kalax.0270s0047, Kalax.0271s0001, Kalax.0271s0012, Kalax.0271s0032, Kalax.0271s0039, Kalax.0272s0021, Kalax.0272s0024, Kalax.0272s0025, Kalax.0272s0040, Kalax.0273s0004, Kalax.0273s0012, Kalax.0273s0049, Kalax.0275s0034, Kalax.0275s0043, Kalax.0277s0006, Kalax.0277s0010,
Kalax.0277s0021, Kalax.0277s0064, Kalax.0278s0013, Kalax.0279s0022, Kalax.0279s0036, Kalax.0281s0005, Kalax.0281s0010, Kalax.0281s0032, Kalax.0282s0013, Kalax.0282s0020, Kalax.0282s0033, Kalax.0284s0005, Kalax.0284s0013, Kalax.0284s0028, Kalax.0284s0046, Kalax.0285s0004, Kalax.0285s0039, Kalax.0285s0042, Kalax.0285s0045, Kalax.0285s0048, Kalax.0286s0041, Kalax.0287s0046, Kalax.0288s0006, Kalax.0288s0024, Kalax.0289s0041,
Kalax.0289s0050, Kalax.0289s0054, Kalax.0290s0014, Kalax.0290s0038, Kalax.0291s0003, Kalax.0291s0006, Kalax.0291s0022, Kalax.0292s0002, Kalax.0292s0006, Kalax.0292s0013, Kalax.0292s0021, Kalax.0292s0028, Kalax.0293s0017, Kalax.0293s0018, Kalax.0293s0040, Kalax.0293s0042, Kalax.0294s0006, Kalax.0295s0005, Kalax.0296s0004, Kalax.0296s0011, Kalax.0296s0012, Kalax.0296s0030, Kalax.0297s0008, Kalax.0297s0053, Kalax.0298s0035,
Kalax.0298s0052, Kalax.0299s0024, Kalax.0299s0026, Kalax.0299s0027, Kalax.0300s0007, Kalax.0300s0039, Kalax.0300s0042, Kalax.0301s0033, Kalax.0302s0006, Kalax.0302s0008, Kalax.0302s0010, Kalax.0302s0022, Kalax.0302s0036, Kalax.0303s0012, Kalax.0303s0040, Kalax.0304s0043, Kalax.0305s0025, Kalax.0305s0030, Kalax.0305s0043, Kalax.0306s0002, Kalax.0306s0025, Kalax.0306s0028, Kalax.0307s0042, Kalax.0308s0005, Kalax.0308s0007,
Kalax.0309s0015, Kalax.0309s0021, Kalax.0310s0018, Kalax.0311s0004, Kalax.0311s0029, Kalax.0312s0011, Kalax.0313s0001, Kalax.0313s0017, Kalax.0314s0022, Kalax.0314s0027, Kalax.0314s0036, Kalax.0315s0015, Kalax.0315s0025, Kalax.0316s0008, Kalax.0316s0010, Kalax.0316s0027, Kalax.0316s0030, Kalax.0316s0032, Kalax.0317s0010, Kalax.0317s0013, Kalax.0317s0014, Kalax.0317s0024, Kalax.0317s0029, Kalax.0319s0008, Kalax.0319s0034,
Kalax.0319s0044, Kalax.0321s0032, Kalax.0321s0033, Kalax.0321s0038, Kalax.0322s0049, Kalax.0323s0011, Kalax.0324s0017, Kalax.0325s0016, Kalax.0325s0017, Kalax.0327s0029, Kalax.0327s0039, Kalax.0327s0040, Kalax.0327s0056, Kalax.0328s0009, Kalax.0329s0003, Kalax.0329s0007, Kalax.0329s0010, Kalax.0329s0014, Kalax.0329s0033, Kalax.0329s0059, Kalax.0329s0061, Kalax.0330s0002, Kalax.0330s0033, Kalax.0331s0007, Kalax.0331s0018,
Kalax.0333s0006, Kalax.0333s0019, Kalax.0333s0024, Kalax.0333s0035, Kalax.0333s0048, Kalax.0333s0054, Kalax.0333s0055, Kalax.0334s0007, Kalax.0335s0004, Kalax.0335s0033, Kalax.0335s0042, Kalax.0336s0009, Kalax.0336s0022, Kalax.0336s0029, Kalax.0337s0011, Kalax.0337s0018, Kalax.0340s0006, Kalax.0340s0016, Kalax.0340s0031, Kalax.0341s0035, Kalax.0342s0010, Kalax.0342s0022, Kalax.0343s0008, Kalax.0343s0023, Kalax.0345s0022,
Kalax.0345s0038, Kalax.0346s0007, Kalax.0346s0025, Kalax.0347s0049, Kalax.0348s0006, Kalax.0349s0029, Kalax.0349s0038, Kalax.0349s0042, Kalax.0352s0015, Kalax.0352s0024, Kalax.0352s0030, Kalax.0352s0047, Kalax.0352s0054, Kalax.0354s0017, Kalax.0354s0024, Kalax.0354s0028, Kalax.0355s0003, Kalax.0355s0024, Kalax.0355s0034, Kalax.0356s0021, Kalax.0356s0038, Kalax.0357s0006, Kalax.0357s0007, Kalax.0357s0010, Kalax.0357s0027,
Kalax.0358s0011, Kalax.0358s0026, Kalax.0359s0006, Kalax.0359s0026, Kalax.0359s0032, Kalax.0360s0002, Kalax.0360s0004, Kalax.0361s0042, Kalax.0362s0008, Kalax.0362s0018, Kalax.0362s0037, Kalax.0364s0006, Kalax.0366s0002, Kalax.0367s0014, Kalax.0368s0004, Kalax.0368s0037, Kalax.0368s0038, Kalax.0369s0005, Kalax.0369s0027, Kalax.0369s0030, Kalax.0369s0037, Kalax.0369s0044, Kalax.0371s0006, Kalax.0371s0013, Kalax.0371s0042,
Kalax.0371s0047, Kalax.0371s0052, Kalax.0373s0011, Kalax.0375s0008, Kalax.0376s0019, Kalax.0377s0059, Kalax.0378s0018, Kalax.0379s0001, Kalax.0380s0014, Kalax.0381s0025, Kalax.0381s0029, Kalax.0382s0001, Kalax.0382s0014, Kalax.0383s0004, Kalax.0383s0008, Kalax.0383s0026, Kalax.0383s0038, Kalax.0384s0014, Kalax.0384s0019, Kalax.0384s0033, Kalax.0384s0039, Kalax.0385s0006, Kalax.0385s0026, Kalax.0385s0050, Kalax.0386s0002,
Kalax.0386s0024, Kalax.0389s0008, Kalax.0390s0009, Kalax.0391s0022, Kalax.0391s0023, Kalax.0392s0010, Kalax.0393s0026, Kalax.0393s0032, Kalax.0394s0004, Kalax.0395s0005, Kalax.0395s0028, Kalax.0395s0039, Kalax.0396s0015, Kalax.0396s0031, Kalax.0396s0048, Kalax.0397s0020, Kalax.0397s0029, Kalax.0399s0004, Kalax.0399s0010, Kalax.0399s0017, Kalax.0399s0027, Kalax.0399s0032, Kalax.0399s0044, Kalax.0399s0045, Kalax.0402s0003,
Kalax.0402s0018, Kalax.0402s0025, Kalax.0403s0003, Kalax.0404s0006, Kalax.0404s0008, Kalax.0404s0009, Kalax.0404s0010, Kalax.0406s0013, Kalax.0407s0003, Kalax.0407s0005, Kalax.0407s0008, Kalax.0407s0030, Kalax.0407s0032, Kalax.0407s0042, Kalax.0408s0004, Kalax.0408s0011, Kalax.0408s0036, Kalax.0409s0010, Kalax.0410s0022, Kalax.0411s0023, Kalax.0411s0026, Kalax.0411s0032, Kalax.0412s0024, Kalax.0413s0027, Kalax.0414s0012,
Kalax.0414s0024, Kalax.0415s0007, Kalax.0415s0021, Kalax.0415s0031, Kalax.0416s0003, Kalax.0416s0023, Kalax.0417s0024, Kalax.0417s0028, Kalax.0418s0027, Kalax.0418s0041, Kalax.0419s0020, Kalax.0420s0001, Kalax.0420s0012, Kalax.0420s0036, Kalax.0420s0043, Kalax.0420s0048, Kalax.0421s0013, Kalax.0421s0035, Kalax.0423s0001, Kalax.0423s0020, Kalax.0424s0007, Kalax.0426s0002, Kalax.0426s0004, Kalax.0426s0020, Kalax.0426s0022,
Kalax.0427s0004, Kalax.0427s0006, Kalax.0428s0009, Kalax.0431s0010, Kalax.0432s0024, Kalax.0432s0025, Kalax.0433s0003, Kalax.0434s0001, Kalax.0435s0004, Kalax.0435s0006, Kalax.0435s0009, Kalax.0435s0030, Kalax.0437s0039, Kalax.0438s0001, Kalax.0438s0008, Kalax.0438s0038, Kalax.0439s0008, Kalax.0439s0018, Kalax.0439s0035, Kalax.0440s0025, Kalax.0441s0010, Kalax.0441s0026, Kalax.0442s0012, Kalax.0442s0030, Kalax.0443s0003,
Kalax.0444s0004, Kalax.0444s0011, Kalax.0444s0012, Kalax.0444s0013, Kalax.0445s0007, Kalax.0445s0012, Kalax.0445s0041, Kalax.0446s0039, Kalax.0447s0001, Kalax.0447s0029, Kalax.0448s0012, Kalax.0448s0018, Kalax.0449s0015, Kalax.0450s0017, Kalax.0450s0039, Kalax.0450s0040, Kalax.0451s0040, Kalax.0451s0052, Kalax.0453s0015, Kalax.0453s0016, Kalax.0453s0030, Kalax.0453s0031, Kalax.0454s0002, Kalax.0454s0012, Kalax.0455s0009,
Kalax.0455s0011, Kalax.0456s0002, Kalax.0456s0011, Kalax.0457s0002, Kalax.0457s0026, Kalax.0459s0008, Kalax.0459s0012, Kalax.0461s0030, Kalax.0462s0022, Kalax.0463s0010, Kalax.0464s0026, Kalax.0464s0040, Kalax.0467s0005, Kalax.0467s0019, Kalax.0467s0021, Kalax.0467s0024, Kalax.0468s0005, Kalax.0469s0010, Kalax.0469s0018, Kalax.0469s0022, Kalax.0470s0003, Kalax.0470s0012, Kalax.0471s0004, Kalax.0471s0011, Kalax.0471s0024,
Kalax.0473s0013, Kalax.0473s0014, Kalax.0475s0028, Kalax.0476s0010, Kalax.0476s0037, Kalax.0478s0005, Kalax.0481s0002, Kalax.0481s0015, Kalax.0481s0019, Kalax.0481s0024, Kalax.0482s0008, Kalax.0482s0010, Kalax.0482s0011, Kalax.0483s0014, Kalax.0483s0023, Kalax.0484s0024, Kalax.0487s0009, Kalax.0487s0015, Kalax.0489s0004, Kalax.0489s0021, Kalax.0490s0012, Kalax.0490s0013, Kalax.0491s0023, Kalax.0492s0013, Kalax.0492s0038,
Kalax.0493s0011, Kalax.0493s0017, Kalax.0493s0043, Kalax.0494s0010, Kalax.0494s0016, Kalax.0494s0019, Kalax.0494s0024, Kalax.0495s0018, Kalax.0495s0020, Kalax.0495s0027, Kalax.0496s0011, Kalax.0496s0014, Kalax.0496s0023, Kalax.0497s0001, Kalax.0497s0003, Kalax.0497s0008, Kalax.0497s0038, Kalax.0498s0006, Kalax.0499s0009, Kalax.0499s0023, Kalax.0500s0008, Kalax.0501s0008, Kalax.0501s0014, Kalax.0502s0006, Kalax.0503s0002,
Kalax.0503s0014, Kalax.0503s0018, Kalax.0505s0005, Kalax.0506s0006, Kalax.0510s0008, Kalax.0510s0024, Kalax.0510s0031, Kalax.0510s0032, Kalax.0511s0009, Kalax.0511s0010, Kalax.0512s0015, Kalax.0512s0025, Kalax.0512s0030, Kalax.0512s0031, Kalax.0514s0022, Kalax.0515s0008, Kalax.0517s0008, Kalax.0518s0011, Kalax.0519s0001, Kalax.0519s0002, Kalax.0519s0011, Kalax.0521s0010, Kalax.0521s0011, Kalax.0521s0016, Kalax.0522s0012,
Kalax.0522s0013, Kalax.0522s0014, Kalax.0522s0024, Kalax.0522s0041, Kalax.0522s0042, Kalax.0523s0004, Kalax.0523s0009, Kalax.0524s0010, Kalax.0524s0015, Kalax.0526s0013, Kalax.0527s0031, Kalax.0530s0009, Kalax.0530s0016, Kalax.0530s0020, Kalax.0530s0027, Kalax.0530s0028, Kalax.0531s0010, Kalax.0532s0008, Kalax.0534s0015, Kalax.0536s0028, Kalax.0537s0004, Kalax.0537s0015, Kalax.0538s0003, Kalax.0539s0012, Kalax.0539s0031,
Kalax.0540s0010, Kalax.0540s0011, Kalax.0541s0040, Kalax.0543s0003, Kalax.0543s0018, Kalax.0543s0019, Kalax.0543s0030, Kalax.0544s0008, Kalax.0544s0040, Kalax.0545s0002, Kalax.0545s0012, Kalax.0547s0016, Kalax.0548s0006, Kalax.0548s0007, Kalax.0549s0001, Kalax.0549s0017, Kalax.0549s0025, Kalax.0549s0032, Kalax.0549s0033, Kalax.0550s0017, Kalax.0550s0019, Kalax.0550s0031, Kalax.0551s0023, Kalax.0552s0001, Kalax.0552s0008,
Kalax.0552s0019, Kalax.0553s0001, Kalax.0553s0010, Kalax.0554s0001, Kalax.0554s0029, Kalax.0555s0017, Kalax.0555s0029, Kalax.0557s0008, Kalax.0557s0009, Kalax.0557s0010, Kalax.0558s0002, Kalax.0558s0008, Kalax.0559s0029, Kalax.0561s0001, Kalax.0561s0014, Kalax.0562s0005, Kalax.0562s0011, Kalax.0563s0003, Kalax.0563s0008, Kalax.0565s0030, Kalax.0566s0019, Kalax.0567s0027, Kalax.0568s0032, Kalax.0571s0013, Kalax.0571s0016,
Kalax.0572s0006, Kalax.0572s0014, Kalax.0572s0029, Kalax.0573s0006, Kalax.0573s0013, Kalax.0575s0010, Kalax.0575s0013, Kalax.0575s0024, Kalax.0577s0012, Kalax.0577s0014, Kalax.0578s0015, Kalax.0580s0008, Kalax.0584s0016, Kalax.0587s0009, Kalax.0588s0016, Kalax.0590s0011, Kalax.0591s0025, Kalax.0592s0021, Kalax.0593s0012, Kalax.0593s0013, Kalax.0593s0015, Kalax.0594s0006, Kalax.0594s0008, Kalax.0596s0003, Kalax.0596s0037,
Kalax.0597s0013, Kalax.0599s0005, Kalax.0599s0009, Kalax.0600s0011, Kalax.0600s0016, Kalax.0602s0004, Kalax.0602s0022, Kalax.0602s0023, Kalax.0603s0011, Kalax.0603s0019, Kalax.0604s0006, Kalax.0604s0007, Kalax.0605s0026, Kalax.0606s0006, Kalax.0606s0007, Kalax.0608s0020, Kalax.0608s0031, Kalax.0610s0027, Kalax.0610s0028, Kalax.0611s0013, Kalax.0612s0015, Kalax.0613s0020, Kalax.0614s0018, Kalax.0614s0025, Kalax.0615s0008,
Kalax.0616s0001, Kalax.0616s0016, Kalax.0617s0015, Kalax.0620s0003, Kalax.0621s0012, Kalax.0621s0031, Kalax.0622s0031, Kalax.0622s0035, Kalax.0625s0006, Kalax.0627s0012, Kalax.0627s0013, Kalax.0629s0015, Kalax.0630s0002, Kalax.0631s0022, Kalax.0632s0002, Kalax.0632s0022, Kalax.0633s0011, Kalax.0634s0017, Kalax.0635s0001, Kalax.0636s0001, Kalax.0638s0007, Kalax.0638s0014, Kalax.0640s0002, Kalax.0641s0004, Kalax.0644s0019,
Kalax.0645s0009, Kalax.0645s0018, Kalax.0647s0014, Kalax.0651s0005, Kalax.0652s0006, Kalax.0653s0018, Kalax.0653s0028, Kalax.0654s0006, Kalax.0658s0006, Kalax.0658s0026, Kalax.0660s0001, Kalax.0660s0015, Kalax.0662s0012, Kalax.0663s0003, Kalax.0666s0005, Kalax.0666s0012, Kalax.0667s0009, Kalax.0667s0021, Kalax.0670s0013, Kalax.0670s0014, Kalax.0670s0033, Kalax.0671s0011, Kalax.0671s0015, Kalax.0673s0003, Kalax.0674s0023,
Kalax.0675s0003, Kalax.0675s0005, Kalax.0675s0016, Kalax.0677s0017, Kalax.0679s0015, Kalax.0682s0009, Kalax.0682s0010, Kalax.0683s0018, Kalax.0684s0004, Kalax.0684s0006, Kalax.0685s0025, Kalax.0688s0010, Kalax.0690s0001, Kalax.0690s0002, Kalax.0690s0011, Kalax.0691s0008, Kalax.0691s0011, Kalax.0691s0019, Kalax.0695s0005, Kalax.0696s0019, Kalax.0702s0006, Kalax.0703s0003, Kalax.0704s0007, Kalax.0704s0017, Kalax.0704s0026,
Kalax.0704s0029, Kalax.0706s0017, Kalax.0707s0012, Kalax.0707s0018, Kalax.0709s0009, Kalax.0710s0006, Kalax.0710s0007, Kalax.0710s0019, Kalax.0711s0026, Kalax.0711s0028, Kalax.0712s0005, Kalax.0713s0013, Kalax.0713s0025, Kalax.0714s0001, Kalax.0718s0006, Kalax.0719s0011, Kalax.0721s0003, Kalax.0722s0004, Kalax.0722s0005, Kalax.0723s0008, Kalax.0723s0013, Kalax.0726s0004, Kalax.0726s0014, Kalax.0726s0021, Kalax.0728s0004,
Kalax.0728s0007, Kalax.0729s0012, Kalax.0729s0020, Kalax.0731s0010, Kalax.0732s0008, Kalax.0733s0012, Kalax.0733s0013, Kalax.0735s0009, Kalax.0735s0018, Kalax.0736s0007, Kalax.0738s0003, Kalax.0739s0019, Kalax.0740s0011, Kalax.0742s0002, Kalax.0742s0007, Kalax.0742s0014, Kalax.0743s0001, Kalax.0743s0002, Kalax.0744s0008, Kalax.0747s0007, Kalax.0747s0008, Kalax.0750s0015, Kalax.0750s0016, Kalax.0752s0004, Kalax.0752s0014,
Kalax.0753s0013, Kalax.0754s0014, Kalax.0755s0011, Kalax.0755s0012, Kalax.0757s0008, Kalax.0758s0008, Kalax.0758s0013, Kalax.0759s0005, Kalax.0759s0011, Kalax.0761s0007, Kalax.0761s0013, Kalax.0762s0005, Kalax.0762s0018, Kalax.0762s0022, Kalax.0763s0005, Kalax.0764s0002, Kalax.0764s0014, Kalax.0768s0010, Kalax.0769s0014, Kalax.0773s0009, Kalax.0773s0030, Kalax.0774s0006, Kalax.0775s0016, Kalax.0776s0023, Kalax.0777s0006,
Kalax.0778s0017, Kalax.0780s0006, Kalax.0781s0001, Kalax.0782s0012, Kalax.0782s0017, Kalax.0784s0005, Kalax.0785s0013, Kalax.0786s0005, Kalax.0786s0006, Kalax.0792s0008, Kalax.0793s0019, Kalax.0793s0021, Kalax.0793s0022, Kalax.0796s0002, Kalax.0801s0004, Kalax.0801s0010, Kalax.0801s0013, Kalax.0801s0019, Kalax.0802s0004, Kalax.0803s0025, Kalax.0804s0013, Kalax.0805s0013, Kalax.0805s0021, Kalax.0806s0011, Kalax.0810s0008,
Kalax.0810s0009, Kalax.0811s0008, Kalax.0811s0009, Kalax.0813s0013, Kalax.0815s0008, Kalax.0817s0006, Kalax.0818s0011, Kalax.0820s0006, Kalax.0820s0011, Kalax.0820s0015, Kalax.0821s0008, Kalax.0821s0009, Kalax.0821s0013, Kalax.0827s0015, Kalax.0828s0004, Kalax.0828s0015, Kalax.0828s0021, Kalax.0832s0004, Kalax.0836s0009, Kalax.0836s0012, Kalax.0838s0006, Kalax.0839s0002, Kalax.0839s0012, Kalax.0839s0015, Kalax.0839s0017,
Kalax.0843s0007, Kalax.0844s0018, Kalax.0846s0014, Kalax.0850s0008, Kalax.0851s0007, Kalax.0851s0009, Kalax.0858s0001, Kalax.0858s0014, Kalax.0858s0021, Kalax.0860s0008, Kalax.0862s0010, Kalax.0863s0003, Kalax.0864s0005, Kalax.0865s0011, Kalax.0865s0016, Kalax.0868s0006, Kalax.0869s0003, Kalax.0870s0010, Kalax.0870s0013, Kalax.0872s0006, Kalax.0874s0002, Kalax.0874s0009, Kalax.0874s0010, Kalax.0877s0003, Kalax.0877s0006,
Kalax.0878s0014, Kalax.0880s0003, Kalax.0881s0013, Kalax.0882s0005, Kalax.0883s0008, Kalax.0884s0002, Kalax.0884s0009, Kalax.0884s0014, Kalax.0887s0002, Kalax.0887s0007, Kalax.0890s0002, Kalax.0890s0006, Kalax.0890s0009, Kalax.0891s0009, Kalax.0893s0013, Kalax.0894s0005, Kalax.0894s0007, Kalax.0895s0004, Kalax.0896s0002, Kalax.0899s0001, Kalax.0899s0003, Kalax.0900s0001, Kalax.0901s0002, Kalax.0903s0007, Kalax.0904s0019,
Kalax.0905s0007, Kalax.0905s0012, Kalax.0907s0004, Kalax.0907s0008, Kalax.0909s0003, Kalax.0909s0008, Kalax.0911s0006, Kalax.0912s0001, Kalax.0918s0004, Kalax.0920s0007, Kalax.0923s0007, Kalax.0924s0003, Kalax.0924s0005, Kalax.0925s0018, Kalax.0928s0017, Kalax.0928s0020, Kalax.0930s0003, Kalax.0935s0002, Kalax.0935s0009, Kalax.0937s0005, Kalax.0937s0006, Kalax.0940s0010, Kalax.0943s0016, Kalax.0944s0005, Kalax.0946s0014,
Kalax.0947s0001, Kalax.0947s0010, Kalax.0947s0011, Kalax.0949s0009, Kalax.0949s0011, Kalax.0951s0005, Kalax.0952s0009, Kalax.0956s0005, Kalax.0958s0007, Kalax.0962s0011, Kalax.0962s0013, Kalax.0964s0011, Kalax.0975s0008, Kalax.0976s0001, Kalax.0977s0010, Kalax.0982s0010, Kalax.0984s0006, Kalax.0985s0004, Kalax.0991s0005, Kalax.0991s0008, Kalax.0995s0006, Kalax.0995s0008, Kalax.0998s0006, Kalax.0998s0012, Kalax.1001s0008,
Kalax.1002s0004, Kalax.1005s0001, Kalax.1005s0010, Kalax.1006s0010, Kalax.1007s0001, Kalax.1007s0005, Kalax.1013s0001, Kalax.1017s0011, Kalax.1018s0001, Kalax.1019s0001, Kalax.1019s0012, Kalax.1022s0003, Kalax.1024s0001, Kalax.1024s0002, Kalax.1025s0002, Kalax.1025s0011, Kalax.1027s0001, Kalax.1030s0002, Kalax.1030s0006, Kalax.1030s0010, Kalax.1030s0013, Kalax.1031s0017, Kalax.1033s0001, Kalax.1033s0011, Kalax.1035s0001,
Kalax.1039s0002, Kalax.1040s0005, Kalax.1042s0009, Kalax.1043s0010, Kalax.1043s0015, Kalax.1052s0005, Kalax.1052s0010, Kalax.1062s0008, Kalax.1065s0006, Kalax.1065s0011, Kalax.1065s0012, Kalax.1067s0004, Kalax.1068s0010, Kalax.1069s0011, Kalax.1070s0004, Kalax.1074s0005, Kalax.1075s0006, Kalax.1081s0011, Kalax.1082s0005, Kalax.1083s0003, Kalax.1083s0004, Kalax.1083s0008, Kalax.1090s0004, Kalax.1091s0010, Kalax.1092s0011,
Kalax.1093s0010, Kalax.1098s0003, Kalax.1099s0006, Kalax.1103s0011, Kalax.1103s0012, Kalax.1104s0001, Kalax.1105s0010, Kalax.1107s0009, Kalax.1107s0012, Kalax.1109s0004, Kalax.1111s0003, Kalax.1116s0004, Kalax.1119s0002, Kalax.1127s0008, Kalax.1133s0001, Kalax.1134s0010, Kalax.1135s0002, Kalax.1135s0005, Kalax.1137s0004, Kalax.1141s0002, Kalax.1142s0003, Kalax.1147s0008, Kalax.1150s0009, Kalax.1153s0008, Kalax.1153s0013,
Kalax.1153s0014, Kalax.1155s0008, Kalax.1160s0002, Kalax.1160s0003, Kalax.1160s0005, Kalax.1162s0008, Kalax.1168s0001, Kalax.1179s0004, Kalax.1180s0006, Kalax.1181s0005, Kalax.1183s0006, Kalax.1183s0007, Kalax.1185s0005, Kalax.1188s0004, Kalax.1190s0001, Kalax.1191s0009, Kalax.1191s0012, Kalax.1194s0004, Kalax.1197s0002, Kalax.1202s0008, Kalax.1209s0007, Kalax.1210s0004, Kalax.1210s0005, Kalax.1211s0006, Kalax.1211s0007,
Kalax.1212s0001, Kalax.1218s0002, Kalax.1219s0005, Kalax.1226s0005, Kalax.1229s0003, Kalax.1230s0006, Kalax.1231s0001, Kalax.1231s0006, Kalax.1234s0004, Kalax.1237s0004, Kalax.1240s0006, Kalax.1243s0004, Kalax.1253s0001, Kalax.1253s0002, Kalax.1261s0005, Kalax.1263s0007, Kalax.1265s0003, Kalax.1270s0006, Kalax.1274s0002, Kalax.1277s0001, Kalax.1278s0003, Kalax.1278s0007, Kalax.1281s0001, Kalax.1284s0004, Kalax.1284s0008,
Kalax.1286s0005, Kalax.1289s0002, Kalax.1291s0001, Kalax.1291s0002, Kalax.1291s0006, Kalax.1297s0007, Kalax.1297s0008, Kalax.1301s0002, Kalax.1301s0004, Kalax.1306s0003, Kalax.1307s0002, Kalax.1307s0003, Kalax.1313s0004, Kalax.1317s0005, Kalax.1319s0010, Kalax.1320s0002, Kalax.1329s0001, Kalax.1332s0001, Kalax.1341s0004, Kalax.1342s0004, Kalax.1343s0001, Kalax.1347s0001, Kalax.1351s0006, Kalax.1352s0002, Kalax.1354s0002,
Kalax.1357s0001, Kalax.1361s0001, Kalax.1365s0005, Kalax.1371s0005, Kalax.1376s0006, Kalax.1377s0003, Kalax.1380s0002, Kalax.1387s0004, Kalax.1389s0006, Kalax.1399s0005, Kalax.1401s0005, Kalax.1414s0002, Kalax.1416s0003, Kalax.1429s0002, Kalax.1434s0008, Kalax.1434s0010, Kalax.1442s0007, Kalax.1449s0001, Kalax.1493s0003, Kalax.1493s0004, Kalax.1500s0001, Kalax.1513s0002, Kalax.1513s0003, Kalax.1540s0001, Kalax.1540s0003,
Kalax.1541s0003, Kalax.1542s0004, Kalax.1543s0003, Kalax.1553s0002, Kalax.1568s0001, Kalax.1591s0003, Kalax.1602s0005, Kalax.1608s0001, Kalax.1608s0002, Kalax.1624s0002, Kalax.1673s0001, Kalax.1676s0001, Kalax.1677s0002, Kalax.1680s0001, Kalax.1688s0002, Kalax.1692s0003, Kalax.1698s0003, Kalax.1715s0001, Kalax.1717s0002, Kalax.1788s0001, Kalax.1789s0002, Kalax.1841s0001, Kalax.1929s0001, Kalax.1973s0001, Kalax.1988s0002,
Kalax.2038s0001, Kalax.2391s0001, Kalax.2634s0001, Kalax.2667s0001, Kalax.2672s0001, Kalax.2763s0001, Kalax.3004s0001
